A KEGG organism pathway
Organism: Marinobacterium sediminicola (Prokaryotes > Bacteria > other Gammaproteobacteria > Marinobacterium)
The steps and any description are KEGG's general ones. This genome's genes are matched to them by orthology.

[Reaction sequence 1]
1) Acetyl-CoA <=> Acetyl phosphate. Acetyl-CoA + Orthophosphate <=> CoA + Acetyl phosphate (R00230, EC 2.3.1.8). Catalysed by phosphate acetyltransferase: LN244_03730.
2) Acetyl phosphate <=> Acetate. ATP + Acetate <=> ADP + Acetyl phosphate (R00315, EC 2.7.2.1). Catalysed by acetate kinase: LN244_03725.

[Reaction sequence 2 (genes listed for only part of it)]
1) Acetyl-CoA => Pyruvate. 2 Reduced ferredoxin + Acetyl-CoA + CO2 + 2 H+ <=> 2 Oxidized ferredoxin + Pyruvate + CoA (R01196, EC 1.2.7.1). Catalysed by pyruvate-ferredoxin/flavodoxin oxidoreductase: nifJ (LN244_02880). Alternatively: Pyruvate + CoA + Oxidized flavodoxin <=> Acetyl-CoA + CO2 + Reduced flavodoxin (R10866, EC 1.2.8.1). Catalysed by pyruvate-ferredoxin/flavodoxin oxidoreductase: nifJ.
2) Pyruvate => Phosphoenolpyruvate. ATP + Pyruvate + H2O <=> AMP + Phosphoenolpyruvate + Orthophosphate (R00199, EC 2.7.9.2). Catalysed by pyruvate, water dikinase: ppsA (LN244_08760).
3) Phosphoenolpyruvate => Oxaloacetate. Orthophosphate + Oxaloacetate <=> H2O + Phosphoenolpyruvate + CO2 (R00345, EC 4.1.1.31). Catalysed by phosphoenolpyruvate carboxylase: ppc (LN244_03710).
Alternative to steps 2-3: Pyruvate => Oxaloacetate. ATP + Pyruvate + HCO3- <=> ADP + Orthophosphate + Oxaloacetate (R00344, EC 6.4.1.1). Catalysed by pyruvate carboxylase subunit A: LN244_10655; pyruvate carboxylase subunit B: oadA (LN244_10650).
4) Oxaloacetate => (S)-Malate. Reaction R00342. No gene is listed for this step.
5) (S)-Malate <=> Fumarate. (S)-Malate <=> Fumarate + H2O (R01082, EC 4.2.1.2). Catalysed by fumarate hydratase, class I: LN244_13210; fumarate hydratase, class II: LN244_03040.
6) Fumarate <=> Succinate. Quinone + Succinate <=> Hydroquinone + Fumarate (R02164, EC 1.3.5.1). Catalysed by succinate dehydrogenase flavoprotein subunit: sdhA (LN244_06910); succinate dehydrogenase iron-sulfur subunit: LN244_06915; succinate dehydrogenase cytochrome b subunit: sdhC (LN244_06900); succinate dehydrogenase membrane anchor subunit: sdhD (LN244_06905).
7) Succinate => Succinyl-CoA. ATP + Succinate + CoA <=> ADP + Orthophosphate + Succinyl-CoA (R00405, EC 6.2.1.5). Catalysed by succinyl-CoA synthetase alpha subunit: sucD (LN244_06940); succinyl-CoA synthetase beta subunit: sucC (LN244_06935).
8) Succinyl-CoA => 2-Oxoglutarate. Reaction R01197. No gene is listed for this step.
9) 2-Oxoglutarate => Isocitrate. Isocitrate + NADP+ <=> 2-Oxoglutarate + CO2 + NADPH + H+ (R00267, EC 1.1.1.42). Catalysed by isocitrate dehydrogenase: LN244_07915.
10) Isocitrate => cis-Aconitate. Isocitrate <=> cis-Aconitate + H2O (R01900, EC 4.2.1.3). Catalysed by aconitate hydratase 2 / 2-methylisocitrate dehydratase: acnB (LN244_07480).
11) cis-Aconitate => Citrate. Citrate <=> cis-Aconitate + H2O (R01325, EC 4.2.1.3). Catalysed by aconitate hydratase 2 / 2-methylisocitrate dehydratase: acnB.
12) Citrate => (3S)-Citryl-CoA. Reaction R01322. No gene is listed for this step.
13) (3S)-Citryl-CoA => Oxaloacetate + Acetyl-CoA. Reaction R00354. No gene is listed for this step.

[Further reactions]
Acetyl-CoA => Malonyl-CoA. ATP + Acetyl-CoA + HCO3- <=> ADP + Orthophosphate + Malonyl-CoA (R00742, EC 6.4.1.2). Catalysed by acetyl-CoA carboxylase, biotin carboxylase subunit: accC (LN244_03815); acetyl-CoA carboxylase carboxyl transferase subunit alpha: accA (LN244_02430); acetyl-CoA carboxylase carboxyl transferase subunit beta: accD (LN244_07425); acetyl-CoA carboxylase biotin carboxyl carrier protein: accB (LN244_03820).
Acetoacetyl-CoA => Acetyl-CoA. 2 Acetyl-CoA <=> CoA + Acetoacetyl-CoA (R00238, EC 2.3.1.9). Catalysed by acetyl-CoA C-acetyltransferase: LN244_10255, LN244_12310, LN244_14600.
10-Formyltetrahydrofolate => 5,10-Methenyltetrahydrofolate. 5,10-Methenyltetrahydrofolate + H2O <=> 10-Formyltetrahydrofolate + H+ (R01655, EC 3.5.4.9). Catalysed by methylenetetrahydrofolate dehydrogenase (NADP+) / methenyltetrahydrofolate cyclohydrolase: folD (LN244_01140), folD (LN244_07555).
5,10-Methenyltetrahydrofolate => 5,10-Methylenetetrahydrofolate. 5,10-Methylenetetrahydrofolate + NADP+ <=> 5,10-Methenyltetrahydrofolate + NADPH (R01220, EC 1.5.1.5). Catalysed by methylenetetrahydrofolate dehydrogenase (NADP+) / methenyltetrahydrofolate cyclohydrolase: folD.
Acetate => Acetyl-CoA. ATP + Acetate + CoA <=> AMP + Diphosphate + Acetyl-CoA (R00235, EC 6.2.1.1). Catalysed by acetyl-CoA synthetase: LN244_06455, LN244_10200, acs (LN244_13955).

The pathway described above: Carbon fixation pathways in prokaryotes - Marinobacterium sediminicola
KEGG pathway msec00720
Class: Metabolism > Energy metabolism

[Modules complete in this genome]
Phosphate acetyltransferase-acetate kinase pathway, acetyl-CoA => acetate (M00579)
